A KEGG organism pathway
Organism: Streptomyces dengpaensis (Prokaryotes > Bacteria > Actinomycetota > Streptomyces)
Derived from the reference map by orthology, which does not show that the pathway is active here.

[Reactions]
Palmitoyl-CoA => Hexadecanoic acid. Palmitoyl-CoA + H2O <=> CoA + Hexadecanoic acid (R01274, EC 3.1.2.20). Catalysed by acyl-CoA thioesterase II: C4B68_25790, C4B68_35715.
Octadecanoyl-[acyl-carrier protein] => Oleoyl-[acyl-carrier protein]. Octadecanoyl-[acyl-carrier protein] + 2 Reduced ferredoxin + Oxygen + 2 H+ <=> Oleoyl-[acyl-carrier protein] + 2 Oxidized ferredoxin + 2 H2O (R03370, EC 1.14.19.2). Catalysed by acyl-[acyl-carrier protein] desaturase: C4B68_05040.
Stearoyl-CoA => Oleoyl-CoA. Stearoyl-CoA + 2 Ferrocytochrome b5 + Oxygen + 2 H+ <=> Oleoyl-CoA + 2 Ferricytochrome b5 + 2 H2O (R02222, EC 1.14.19.1). Catalysed by stearoyl-CoA desaturase (Delta-9 desaturase): C4B68_23520.
Links Stearoyl-CoA and Oleoyl-CoA. Stearoyl-CoA + NADPH + H+ + Oxygen <=> Oleoyl-CoA + NADP+ + 2 H2O (R12048, EC 1.14.19.-). Catalysed by NADPH-dependent stearoyl-CoA 9-desaturase: C4B68_18875; stearoyl-CoA 9-desaturase NADPH oxidoreductase: C4B68_18870.
Palmitoyl-CoA => Palmitoleoyl-CoA. Palmitoyl-CoA + 2 Ferrocytochrome b5 + Oxygen + 2 H+ <=> Palmitoleoyl-CoA + 2 Ferricytochrome b5 + 2 H2O (R12173, EC 1.14.19.1). Catalysed by stearoyl-CoA desaturase (Delta-9 desaturase): C4B68_23520.

The pathway described above: Biosynthesis of unsaturated fatty acids - Streptomyces dengpaensis
KEGG pathway sdx01040
Class: Metabolism > Lipid metabolism
